A KEGG organism pathway
Organism: Nitrosospira sp. NRS527 (Prokaryotes > Bacteria > Betaproteobacteria > Nitrosospira)
Derived from the reference map by orthology, which does not show that the pathway is active here.

Genes
* NNRS527_00636: Transcription-repair-coupling factor [K03723; EC 5.6.2.4]
* NNRS527_02384: UvrABC system protein A [K03701]
* NNRS527_01424: UvrABC system protein B [K03702]
* NNRS527_01518: UvrABC system protein C [K03703]
* NNRS527_00557: DNA helicase II [K03657; EC 5.6.2.4]
* NNRS527_00562: DNA polymerase I [K02335; EC 2.7.7.7]
* NNRS527_00653: DNA ligase [K01972; EC 6.5.1.2]

The pathway described above: Nucleotide excision repair - Nitrosospira sp. NRS527
KEGG pathway niz03420
Class: Genetic Information Processing > Replication and repair
